# RNA polymerase - Devosia rhizosphaerae
KEGG pathway dri03020
Organism: Devosia rhizosphaerae (Prokaryotes > Bacteria > Alphaproteobacteria > Devosia)
The steps and any description are KEGG's general ones. This genome's genes are matched to them by orthology.
Only part of this genome's gene assignments is listed here.
Class: Genetic Information Processing > Transcription

Genes
rpoB (QOV41_08565): DNA-directed RNA polymerase subunit beta [K03043; EC 2.7.7.6]
rpoC (QOV41_08570): DNA-directed RNA polymerase subunit beta' [K03046; EC 2.7.7.6]
rpoZ (QOV41_13950): DNA-directed RNA polymerase subunit omega [K03060; EC 2.7.7.6]
